# Viral life cycle - HIV-1 - Mycobacterium sp. MCS
KEGG pathway mmc03250
Organism: Mycobacterium sp. MCS (Prokaryotes > Bacteria > Actinomycetota > Mycobacterium)
Projected from a reference pathway through KEGG orthologs, so not all of it need apply to this organism.
Class: Genetic Information Processing > Information processing in viruses

Genes:
* Mmcs_0010: Peptidylprolyl isomerase [K03767; EC 5.2.1.8]
